L-tryptophan biosynthesis in Geobacillus genomosp. 3

Class: Amino-acid biosynthesis. Proteins placed by automatic annotation (unreviewed entries).

Sub-pathway: L-tryptophan from chorismate
Step 1 of 5: anthranilate synthase (EC 4.1.3.27). Genes: trpE (M493_11340, S5ZPW7)
  chorismate + L-glutamine = anthranilate + pyruvate + L-glutamate + H(+) [RHEA:21732]
Step 2 of 5: anthranilate phosphoribosyltransferase (EC 2.4.2.18). Genes: trpD (M493_11335, S5Z6L9)
  N-(5-phospho-beta-D-ribosyl)anthranilate + diphosphate = 5-phospho-alpha-D-ribose 1-diphosphate + anthranilate [RHEA:11768]
Step 3 of 5: phosphoribosylanthranilate isomerase (EC 5.3.1.24). Genes: trpF (M493_11325, S5ZE29)
  N-(5-phospho-beta-D-ribosyl)anthranilate = 1-(2-carboxyphenylamino)-1-deoxy-D-ribulose 5-phosphate [RHEA:21540]
Step 4 of 5: indole-3-glycerol-phosphate synthase (EC 4.1.1.48). Genes: trpC (M493_11330, S6A2T2)
  1-(2-carboxyphenylamino)-1-deoxy-D-ribulose 5-phosphate + H(+) = (1S,2R)-1-C-(indol-3-yl)glycerol 3-phosphate + CO2 + H2O [RHEA:23476]
Step 5 of 5: tryptophan synthase (EC 4.2.1.20). Genes: trpB (M493_11320, S5Z0K0), trpA (M493_11315, S5ZPW3), trpB (M493_10750, S6A2P2)
  (1S,2R)-1-C-(indol-3-yl)glycerol 3-phosphate + L-serine = D-glyceraldehyde 3-phosphate + L-tryptophan + H2O [RHEA:10532]
